L-tryptophan biosynthesis in Sulfuritortus calidifontis

Class: Amino-acid biosynthesis. Proteins placed by automatic annotation (unreviewed entries).

Sub-pathway: L-tryptophan from chorismate
Step 1 of 5: anthranilate synthase (EC 4.1.3.27). Genes: trpE (EDC61_10445, A0A4R3JWI8)
  chorismate + L-glutamine = anthranilate + pyruvate + L-glutamate + H(+) [RHEA:21732]
Step 2 of 5: anthranilate phosphoribosyltransferase (EC 2.4.2.18). Genes: trpD (EDC61_10447, A0A4R3JZ31)
  N-(5-phospho-beta-D-ribosyl)anthranilate + diphosphate = 5-phospho-alpha-D-ribose 1-diphosphate + anthranilate [RHEA:11768]
Step 3 of 5: phosphoribosylanthranilate isomerase (EC 5.3.1.24). Genes: trpF (EDC61_10362, A0A4R3JX26)
  N-(5-phospho-beta-D-ribosyl)anthranilate = 1-(2-carboxyphenylamino)-1-deoxy-D-ribulose 5-phosphate [RHEA:21540]
Step 4 of 5: indole-3-glycerol-phosphate synthase (EC 4.1.1.48). Genes: trpC (EDC61_102239, A0A4R3JY36)
  1-(2-carboxyphenylamino)-1-deoxy-D-ribulose 5-phosphate + H(+) = (1S,2R)-1-C-(indol-3-yl)glycerol 3-phosphate + CO2 + H2O [RHEA:23476]
Step 5 of 5: tryptophan synthase (EC 4.2.1.20). Genes: trpA (EDC61_10360, A0A4R3JX34), trpB (EDC61_102117, A0A4R3JXW7), trpB (EDC61_10361, A0A4R3JZD7)
  (1S,2R)-1-C-(indol-3-yl)glycerol 3-phosphate + L-serine = D-glyceraldehyde 3-phosphate + L-tryptophan + H2O [RHEA:10532]
